# Taurine and hypotaurine metabolism - Paramisgurnus dabryanus (large-scale loach)
KEGG pathway pdab00430
Organism: Paramisgurnus dabryanus (large-scale loach) (Eukaryotes > Animals > Fishes > Cypriniformes)
Genes are placed on KEGG's reference pathway by orthology. The organism may not use every step.
Class: Metabolism > Metabolism of other amino acids

[Reactions]
L-Cysteine => 3-Sulfino-L-alanine. L-Cysteine + Oxygen <=> 3-Sulfino-L-alanine (R00893, EC 1.13.11.20). Catalysed by cysteine dioxygenase: cdo1 (135752008).
L-Cysteate => Taurine. L-Cysteate <=> Taurine + CO2 (R01682, EC 4.1.1.15). Catalysed by glutamate decarboxylase: gad3 (135766901), gad1a (135782755), gad1b (135783189), gad2 (135785293).
Taurine => 5-L-Glutamyl-taurine. (5-L-Glutamyl)-peptide + Taurine <=> Peptide + 5-L-Glutamyl-taurine (R01687, EC 2.3.2.2). Catalysed by gamma-glutamyltranspeptidase / glutathione hydrolase: ggt6 (135748805), 135772987; gamma-glutamyltranspeptidase / glutathione hydrolase / leukotriene-C4 hydrolase: ggt1a (135730067), ggt1b (135739390), ggt5a (135741461), ggt5b (135743801), 135752283, 135760459.
3-Sulfino-L-alanine => Hypotaurine. 3-Sulfino-L-alanine <=> Hypotaurine + CO2 (R02466, EC 4.1.1.15). Catalysed by glutamate decarboxylase: gad3, gad1a, gad1b, gad2.
Cysteamine => Hypotaurine. Cysteamine + Oxygen <=> Hypotaurine (R02467, EC 1.13.11.19). Catalysed by cysteamine dioxygenase: adoa (135739490), adob (135778139).
